D-alanine biosynthesis in Aerococcus agrisoli

Class: Amino-acid biosynthesis. Proteins placed by automatic annotation (unreviewed entries).

Sub-pathway: D-alanine from L-alanine
Step 1 of 1: alanine racemase (EC 5.1.1.1). Genes: alr (EF384_07170, A0A3N4G8L8)
  L-alanine = D-alanine [RHEA:20249]
